Pantothenate and CoA biosynthesis - Allosphingosinicella flava
KEGG pathway sflv00770
Organism: Allosphingosinicella flava (Prokaryotes > Bacteria > Alphaproteobacteria > Allosphingosinicella)
Genes are placed on KEGG's reference pathway by orthology. The organism may not use every step.
Class: Metabolism > Metabolism of cofactors and vitamins

Coenzyme A biosynthesis, pantothenate => CoA (module M00120, complete in this genome):
1. Pantothenate => D-4'-Phosphopantothenate. ATP + Pantothenate <=> ADP + D-4'-Phosphopantothenate (R03018, EC 2.7.1.33). Catalysed by type III pantothenate kinase: IC614_02640.
2. D-4'-Phosphopantothenate => (R)-4'-Phosphopantothenoyl-L-cysteine. CTP + D-4'-Phosphopantothenate + L-Cysteine <=> CMP + Diphosphate + (R)-4'-Phosphopantothenoyl-L-cysteine (R04231, EC 6.3.2.5). Catalysed by phosphopantothenoylcysteine decarboxylase / phosphopantothenate---cysteine ligase: coaBC (IC614_04950).
3. (R)-4'-Phosphopantothenoyl-L-cysteine => Pantetheine 4'-phosphate. (R)-4'-Phosphopantothenoyl-L-cysteine <=> Pantetheine 4'-phosphate + CO2 (R03269, EC 4.1.1.36). Catalysed by phosphopantothenoylcysteine decarboxylase / phosphopantothenate---cysteine ligase: coaBC.
4. Pantetheine 4'-phosphate <=> Dephospho-CoA. ATP + Pantetheine 4'-phosphate <=> Diphosphate + Dephospho-CoA (R03035, EC 2.7.7.3). Catalysed by pantetheine-phosphate adenylyltransferase: coaD (IC614_05630).
5. Dephospho-CoA => CoA. ATP + Dephospho-CoA <=> ADP + CoA (R00130, EC 2.7.1.24). Catalysed by dephospho-CoA kinase: IC614_09400.

Pantothenate biosynthesis, valine/L-aspartate => pantothenate (module M00119, partly present):
1. L-Valine <=> 3-Methyl-2-oxobutanoic acid. L-Valine + 2-Oxoglutarate <=> 3-Methyl-2-oxobutanoic acid + L-Glutamate (R01214, EC 2.6.1.42). Catalysed by branched-chain amino acid aminotransferase: IC614_00390.
2. 3-Methyl-2-oxobutanoic acid => 2-Dehydropantoate. 5,10-Methylenetetrahydrofolate + 3-Methyl-2-oxobutanoic acid + H2O <=> Tetrahydrofolate + 2-Dehydropantoate (R01226, EC 2.1.2.11). Catalysed by 3-methyl-2-oxobutanoate hydroxymethyltransferase: panB (IC614_06805).
3. 2-Dehydropantoate <=> (R)-Pantoate. (R)-Pantoate + NADP+ <=> 2-Dehydropantoate + NADPH + H+ (R02472, EC 1.1.1.169). Catalysed by 2-dehydropantoate 2-reductase: IC614_11955.
4. New starting compound: L-Aspartate => beta-Alanine. Reaction R00489. No gene is listed for this step.
5. (R)-Pantoate + beta-Alanine => Pantothenate. ATP + (R)-Pantoate + beta-Alanine <=> AMP + Diphosphate + Pantothenate (R02473, EC 6.3.2.1). Catalysed by pantoate--beta-alanine ligase: IC614_09660.

Further reactions:
- 3-Aminopropanal => beta-Alanine. 3-Aminopropanal + NAD+ + H2O <=> beta-Alanine + NADH + H+ (R00904, EC 1.2.1.3). Catalysed by aldehyde dehydrogenase (NAD+): IC614_08030.
- Pantetheine 4'-phosphate <=> Dephospho-CoA. Dephospho-CoA + H2O <=> Pantetheine 4'-phosphate + AMP (R03036, EC 3.6.1.9). Catalysed by nucleoside triphosphate diphosphatase: mazG (IC614_03635).
- CoA + Apo-[acyl-carrier protein] => Acyl-carrier protein + Adenosine 3',5'-bisphosphate. CoA + Apo-[acyl-carrier protein] <=> Adenosine 3',5'-bisphosphate + Acyl-carrier protein (R01625, EC 2.7.8.7). Catalysed by holo-[acyl-carrier protein] synthase: IC614_08565.
- Pyruvate => (S)-2-Acetolactate. (S)-2-Acetolactate + CO2 <=> 2 Pyruvate (R00226, EC 2.2.1.6). Catalysed by acetolactate synthase I/II/III large subunit: IC614_00760.
- (S)-2-Acetolactate => (R)-2,3-Dihydroxy-3-methylbutanoate. (R)-2,3-Dihydroxy-3-methylbutanoate + NADP+ <=> (S)-2-Acetolactate + NADPH + H+ (R04439, EC 1.1.1.86). Catalysed by ketol-acid reductoisomerase: ilvC (IC614_04675).
- Pantetheine => Pantetheine 4'-phosphate. ATP + Pantetheine <=> ADP + Pantetheine 4'-phosphate (R02971, EC 2.7.1.33). Catalysed by type III pantothenate kinase: IC614_02640.
- N-((R)-Pantothenoyl)-L-cysteine => (R)-4'-Phosphopantothenoyl-L-cysteine. ATP + N-((R)-Pantothenoyl)-L-cysteine <=> ADP + (R)-4'-Phosphopantothenoyl-L-cysteine (R04391, EC 2.7.1.33). Catalysed by type III pantothenate kinase: IC614_02640.

Modules complete in this genome:
- Coenzyme A biosynthesis, pantothenate => CoA (M00120)
